Clusters of the STRING functional association network
Organism: Caldicellulosiruptor bescii DSM 6725

Mostly uncharacterized, incl. protein-DNA complex: ATHE_RS12165, ATHE_RS12170, ATHE_RS12175, bet, ATHE_RS12185, Athe_2418
Mixed, incl. PD-(D/E)XK endonuclease-like domain, AddAB-type, and Single-stranded DNA binding: ATHE_RS12130, ATHE_RS12135, ATHE_RS12140, ATHE_RS12145, ATHE_RS12150, ATHE_RS12155, ATHE_RS12160
CAAX-box protein processing, and Signal: ATHE_RS00325, ATHE_RS00330, ATHE_RS00335, ATHE_RS00340, Athe_0070
Uncharacterized: ATHE_RS12585, ATHE_RS12590, ATHE_RS14830, ATHE_RS12595, ATHE_RS12600, ATHE_RS12605, ATHE_RS12610
Mixed, incl. Signal peptide processing, and Positive regulation of gene expression: lepA, ATHE_RS07800, ATHE_RS07805, ATHE_RS07810, lepB
Mixed, incl. ParB/Sulfiredoxin, and K homology domain-like, alpha/beta: ylxM, ATHE_RS04850, ATHE_RS13890, ATHE_RS13895, ATHE_RS13900, ATHE_RS13915, rsmG, mnmG, mnmE, jag, yidD, rnpA
Mixed, incl. MnmG, N-terminal domain, and Protein carrier chaperone: rsmG, mnmG, mnmE, yidD, rnpA
Mixed, incl. DNA replication, and DNA repair: dnaA, Athe_0002, dnaN, recF, ATHE_RS00020, gyrB, ATHE_RS14540, gyrA, lexA, ATHE_RS00155, uvrC, ATHE_RS02290, ATHE_RS02545, dnaG, dnaB, rimO, pgsA, cinA, recA, ATHE_RS04940, priA, ATHE_RS05685, sbcD, ATHE_RS05715, ATHE_RS05720, recR, ATHE_RS05730, ATHE_RS14270, ATHE_RS06305, ATHE_RS06420, rnhA, uvrA, uvrB, polA, hfq, miaA, mutL, mutS, miaB, ATHE_RS07490, polC, holA, ATHE_RS10365, radA, ATHE_RS10525, dnaX, dinB, ATHE_RS11670, ATHE_RS12235, ATHE_RS12255, ATHE_RS12340, recD2
Mixed, incl. DNA replication, and DNA damage sensor activity: dnaA, Athe_0002, dnaN, recF, ATHE_RS00020, gyrB, ATHE_RS14540, gyrA, lexA, ATHE_RS00155, uvrC, ATHE_RS02290, ATHE_RS02545, dnaG, dnaB, rimO, pgsA, cinA, recA, ATHE_RS04940, priA, sbcD, ATHE_RS05715, ATHE_RS06305, ATHE_RS06420, rnhA, uvrA, uvrB, polA, hfq, miaA, mutL, mutS, miaB, ATHE_RS07490, polC, holA, ATHE_RS10365, radA, ATHE_RS10525, dnaX, dinB, ATHE_RS11670, ATHE_RS12235, ATHE_RS12255, ATHE_RS12340, recD2
Mixed, incl. DNA replication, and DNA repair: dnaA, Athe_0002, dnaN, recF, ATHE_RS00020, gyrB, ATHE_RS14540, gyrA, lexA, ATHE_RS00155, uvrC, ATHE_RS02290, ATHE_RS02545, dnaG, dnaB, recA, priA, sbcD, ATHE_RS05715, ATHE_RS06305, ATHE_RS06420, rnhA, uvrA, uvrB, polA, hfq, miaA, mutL, mutS, miaB, ATHE_RS07490, polC, holA, ATHE_RS10525, dnaX, dinB, ATHE_RS11670, ATHE_RS12235, ATHE_RS12255, ATHE_RS12340, recD2
DNA replication, and SOS response: dnaA, Athe_0002, dnaN, recF, ATHE_RS00020, gyrB, ATHE_RS14540, gyrA, lexA, ATHE_RS00155, uvrC, ATHE_RS02290, ATHE_RS02545, dnaG, dnaB, recA, priA, sbcD, ATHE_RS05715, ATHE_RS06305, ATHE_RS06420, rnhA, uvrA, uvrB, polA, polC, holA, ATHE_RS10525, dnaX, dinB, ATHE_RS11670, ATHE_RS12235, ATHE_RS12255, ATHE_RS12340, recD2
Mixed, incl. SOS response, and DNA-templated DNA replication: dnaA, Athe_0002, dnaN, recF, ATHE_RS00020, gyrB, ATHE_RS14540, gyrA, lexA, ATHE_RS00155, uvrC, ATHE_RS02290, recA, sbcD, ATHE_RS05715, ATHE_RS06420, uvrA, uvrB, polA, dinB, ATHE_RS11670, recD2
Nucleotide excision repair, and Bacterial SNF2 helicase associated: lexA, ATHE_RS00155, uvrC, ATHE_RS02290, recA, sbcD, ATHE_RS05715, ATHE_RS06420, uvrA, uvrB, polA, recD2
DNA damage sensor activity, and DNA/RNA polymerase superfamily: ATHE_RS00155, recA, sbcD, ATHE_RS05715, polA
DNA topoisomerase, type IIA-like domain superfamily, and Trp repressor/replication initiator: dnaA, dnaN, recF, gyrB, gyrA
DNA replication: ATHE_RS02545, dnaG, dnaB, priA, ATHE_RS06305, rnhA, polC, holA, ATHE_RS10525, dnaX, ATHE_RS12235, ATHE_RS12255, ATHE_RS12340
DNA polymerase activity: ATHE_RS02545, ATHE_RS06305, polC, holA, dnaX
Ribonuclease H domain, and Single-stranded DNA-binding protein: priA, rnhA, ATHE_RS10525, ATHE_RS12235, ATHE_RS12340
Mismatched DNA binding, and LSM domain superfamily: hfq, miaA, mutL, mutS, miaB
CDP-alcohol phosphatidyltransferase, and Regulation of response to stress: rimO, pgsA, cinA, ATHE_RS04940
Bacterial nucleoid, and Probable ribonuclease HepT: ATHE_RS05685, ATHE_RS05720, recR, ATHE_RS05730, ATHE_RS14270
Mixed, incl. PP-loop family, and Phosphoribosyl transferase domain: ATHE_RS03130, ATHE_RS03140, pth, mfd, ATHE_RS03180, tilS, hpt, ftsH, ATHE_RS05820, spoVG, purR, ATHE_RS13130
Mixed, incl. CarD-like/TRCF domain, and SurA N-terminal domain: pth, mfd, ATHE_RS03180, tilS, hpt, ftsH
Lipid biosynthesis: plsY, plsY-2, plsX, fabH, fabD, fabG, acpP, fabF, ATHE_RS06625, fabZ, plsY-3
Fatty acid metabolism: fabH, fabD, fabG, fabF, fabZ
Glycerol-3-phosphate acyltransferase, and O-acyltransferase activity: plsY, plsY-2, plsX, ATHE_RS06625, plsY-3
Mixed, incl. Peptidyl-glutamine methylation, and RF-1 domain: ATHE_RS00310, ATHE_RS00315, ATHE_RS05295, ATHE_RS05300, ATHE_RS05310, ATHE_RS05330, ATHE_RS05335, ATHE_RS05340, ATHE_RS05350, prmC, prfA, ATHE_RS05375, ATHE_RS05380, ATHE_RS05385, rlmH
Mixed, incl. Peptidyl-glutamine methylation, and RF-1 domain: ATHE_RS05350, prmC, prfA, ATHE_RS05375, ATHE_RS05380, ATHE_RS05385, rlmH
Mixed, incl. Macro domain, and RuvB-like P-loop domain: ATHE_RS00310, ATHE_RS00315, ATHE_RS05295, ATHE_RS05300, ATHE_RS05310
Mixed, incl. Band 7 domain, and AAA ATPase, AAA+ lid domain: ATHE_RS00695, ATHE_RS03420, ATHE_RS03425, recJ, ATHE_RS03435, ATHE_RS03440, ATHE_RS03445, ATHE_RS03450, ATHE_RS07975, ATHE_RS07980, Athe_1593
Mixed, incl. DHH family, and Establishment of competence for transformation: ATHE_RS03420, ATHE_RS03425, recJ, ATHE_RS03435, ATHE_RS03445, ATHE_RS03450
Mixed, incl. Peptidase M20, and Regulation of translational initiation: hflX, ATHE_RS04065, ATHE_RS04070, ATHE_RS04075, ATHE_RS09580, ATHE_RS09585
Mixed, incl. Cell division, and Nicotinamide nucleotide metabolic process: trpB, nadE, ATHE_RS01520, radC, ATHE_RS06435, ATHE_RS06445, ATHE_RS06450, ATHE_RS06455, ATHE_RS06460, ATHE_RS06465, ATHE_RS06470, nuoE, ATHE_RS06480, ATHE_RS06485, ATHE_RS06495, ATHE_RS06500, ATHE_RS06505, mreC, Athe_1303, mrdA, minC, minD, minE, rodA, mgsA, steA, ATHE_RS06555, ATHE_RS06560, ATHE_RS06565, ATHE_RS06580, ATHE_RS06585, ATHE_RS06590, ATHE_RS06595, ATHE_RS14275, ATHE_RS06600, ATHE_RS06605, ATHE_RS06610, ATHE_RS06635, ATHE_RS14775, ATHE_RS06640, ATHE_RS06650, nadK, argR, recN, ATHE_RS06680, ATHE_RS06695, ATHE_RS06700, ATHE_RS06705, ATHE_RS06710, sepF, ATHE_RS06720, ATHE_RS06725, ATHE_RS06730, ATHE_RS08590, nnrD
Mixed, incl. Cell division, and Iron hydrogenase: ATHE_RS01520, radC, ATHE_RS06435, ATHE_RS06445, ATHE_RS06450, ATHE_RS06455, ATHE_RS06460, ATHE_RS06465, ATHE_RS06470, nuoE, ATHE_RS06480, ATHE_RS06485, ATHE_RS06495, ATHE_RS06500, ATHE_RS06505, mreC, Athe_1303, mrdA, minC, minD, minE, rodA, mgsA, steA, ATHE_RS06555, ATHE_RS06560, ATHE_RS06565, ATHE_RS06695, ATHE_RS08590
Mixed, incl. Regulation of cell cycle, and Regulation of cell shape: radC, ATHE_RS06500, ATHE_RS06505, mreC, Athe_1303, mrdA, minC, minD, minE, rodA, steA, ATHE_RS06555, ATHE_RS06560, ATHE_RS06565, ATHE_RS06695
Mixed, incl. Regulation of cell cycle, and Actin: ATHE_RS06505, mreC, mrdA, minC, minD, minE, rodA
Mixed, incl. Porin activity, and Glutathione metabolic process: steA, ATHE_RS06555, ATHE_RS06560, ATHE_RS06565, ATHE_RS06695
Mixed, incl. Iron hydrogenase, and HPr(Ser) kinase/phosphorylase-like, N-terminal domain superfamily: ATHE_RS06435, ATHE_RS06445, ATHE_RS06450, ATHE_RS06455, ATHE_RS06460, ATHE_RS06465, ATHE_RS06470, nuoE, ATHE_RS06480, ATHE_RS06485, ATHE_RS06495
HPr(Ser) kinase/phosphorylase-like, N-terminal domain superfamily, and Iron hydrogenase: ATHE_RS06450, ATHE_RS06455, ATHE_RS06460, ATHE_RS06465, ATHE_RS06470
Mostly uncharacterized, incl. Nicotinamide nucleotide metabolic process, and acetyl-CoA carboxylase complex: trpB, nadE, ATHE_RS06580, ATHE_RS06585, ATHE_RS06590, ATHE_RS06595, ATHE_RS14275, ATHE_RS06600, ATHE_RS06605, ATHE_RS06610, ATHE_RS06635, ATHE_RS14775, ATHE_RS06640, ATHE_RS06650, nadK, argR, recN, ATHE_RS06680, ATHE_RS06700, ATHE_RS06705, ATHE_RS06710, sepF, ATHE_RS06720, ATHE_RS06725, ATHE_RS06730, nnrD
